MapMan bin: Protein biosynthesis > translation initiation > Pre-Initiation Complex (PIC) module > eIF2 Met-tRNA binding factor activity > eIF2 Met-tRNA binding factor complex
Species: Phyllostachys edulis
Database: MapMan bin assignment (PLAZA 5.0)
Identifier: 17.4.1.2.1
Parent bin: Protein biosynthesis > translation initiation > Pre-Initiation Complex (PIC) module > eIF2 Met-tRNA binding factor activity
Child terms with annotated genes: Protein biosynthesis > translation initiation > Pre-Initiation Complex (PIC) module > eIF2 Met-tRNA binding factor activity > eIF2 Met-tRNA binding factor complex > component eIF2-alpha (4); Protein biosynthesis > translation initiation > Pre-Initiation Complex (PIC) module > eIF2 Met-tRNA binding factor activity > eIF2 Met-tRNA binding factor complex > component eIF2-beta (9); Protein biosynthesis > translation initiation > Pre-Initiation Complex (PIC) module > eIF2 Met-tRNA binding factor activity > eIF2 Met-tRNA binding factor complex > component eIF2-gamma (1)

Protein biosynthesis > translation initiation > Pre-Initiation Complex (PIC) module > eIF2 Met-tRNA binding factor activity > eIF2 Met-tRNA binding factor complex > component eIF2-alpha (4):
PH02Gene16652, PH02Gene35859, PH02Gene39313, PH02Gene27943

Protein biosynthesis > translation initiation > Pre-Initiation Complex (PIC) module > eIF2 Met-tRNA binding factor activity > eIF2 Met-tRNA binding factor complex > component eIF2-beta (9):
PH02Gene12407, PH02Gene15026, PH02Gene16944, PH02Gene17984, PH02Gene27611, PH02Gene34120, PH02Gene35490, PH02Gene37278, PH02Gene43891

Protein biosynthesis > translation initiation > Pre-Initiation Complex (PIC) module > eIF2 Met-tRNA binding factor activity > eIF2 Met-tRNA binding factor complex > component eIF2-gamma (1):
- PH02Gene15817
